AMP biosynthesis via salvage pathway in Shinella fusca

Class: Purine metabolism. Proteins placed by automatic annotation (unreviewed entries).

Sub-pathway: AMP from ADP
Step 1 of 1: adenylate kinase (EC 2.7.4.3). Genes: adk (HNQ66_001375, A0A7W7YTJ6)
  AMP + ATP = 2 ADP [RHEA:12973]

Sub-pathway: AMP from adenine
Step 1 of 1: adenine phosphoribosyltransferase (EC 2.4.2.7). Genes: apt (HNQ66_001905, A0A7W7YUN8)
  AMP + diphosphate = 5-phospho-alpha-D-ribose 1-diphosphate + adenine [RHEA:16609]
